Organism: Coemansia reversa NRRL 1564. Proteins placed by automatic annotation (unreviewed entries).

Sub-pathway: CTP from UDP
Step 2 of 2: CTP synthase (glutamine hydrolyzing) (EC 6.3.4.2). Genes: COEREDRAFT_7657 (A0A2G5BE66)
  UTP + L-glutamine + ATP + H2O = CTP + L-glutamate + ADP + phosphate + 2 H(+) [RHEA:26426]

Pathway: CTP biosynthesis via de novo pathway (pyrimidine metabolism) in Coemansia reversa NRRL 1564.
